Pathway: Steroid biosynthesis - Salipaludibacillus sp. LMS25
KEGG pathway slms00100
Organism: Salipaludibacillus sp. LMS25 (Prokaryotes > Bacteria > Bacilli > Salipaludibacillus)
The steps and any description are KEGG's general ones. This genome's genes are matched to them by orthology.
Class: Metabolism > Lipid metabolism

Reactions
  trans,trans-Farnesyl diphosphate => Presqualene diphosphate. 2 trans,trans-Farnesyl diphosphate <=> Diphosphate + Presqualene diphosphate (R00702, EC 2.5.1.21). Catalysed by farnesyl-diphosphate farnesyltransferase: MM221_03980.
  Presqualene diphosphate => Squalene. Presqualene diphosphate + NADPH + H+ <=> Diphosphate + Squalene + NADP+ (R02872, EC 2.5.1.21). Catalysed by farnesyl-diphosphate farnesyltransferase: MM221_03980.
